# Vitamin B6 metabolism - Domibacillus sp. DTU_2020_1001157_1_SI_ALB_TIR_016
KEGG pathway dom00750
Organism: Domibacillus sp. DTU_2020_1001157_1_SI_ALB_TIR_016 (Prokaryotes > Bacteria > Bacilli > Domibacillus)
The steps and any description are KEGG's general ones. This genome's genes are matched to them by orthology.
Class: Metabolism > Metabolism of cofactors and vitamins

[Reactions]
  2-Oxo-3-hydroxy-4-phosphobutanoate <=> O-Phospho-4-hydroxy-L-threonine. O-Phospho-4-hydroxy-L-threonine + 2-Oxoglutarate <=> 2-Oxo-3-hydroxy-4-phosphobutanoate + L-Glutamate (R05085, EC 2.6.1.52). Catalysed by phosphoserine aminotransferase: serC (RRU94_10640).
  D-Ribose 5-phosphate + D-Glyceraldehyde 3-phosphate + L-Glutamine => Pyridoxal phosphate. D-Ribose 5-phosphate + D-Glyceraldehyde 3-phosphate + L-Glutamine <=> Pyridoxal phosphate + L-Glutamate + 3 H2O + Orthophosphate (R10089, EC 4.3.3.6). Catalysed by pyridoxal 5'-phosphate synthase pdxS subunit: pdxS (RRU94_08390); pyridoxal 5'-phosphate synthase pdxT subunit: pdxT (RRU94_08385).
  O-Phospho-4-hydroxy-L-threonine => 4-Hydroxy-L-threonine. O-Phospho-4-hydroxy-L-threonine + H2O <=> 4-Hydroxy-L-threonine + Orthophosphate (R05086, EC 4.2.3.1). Catalysed by threonine synthase: thrC (RRU94_16355), RRU94_17835.
  Pyridoxal => Pyridoxal phosphate. ATP + Pyridoxal <=> ADP + Pyridoxal phosphate (R00174, EC 2.7.1.35). Catalysed by pyridoxine kinase: pdxK (RRU94_09650).
  Pyridoxine => Pyridoxine phosphate. ATP + Pyridoxine <=> ADP + Pyridoxine phosphate (R01909, EC 2.7.1.35). Catalysed by pyridoxine kinase: pdxK.
  Pyridoxamine => Pyridoxamine phosphate. ATP + Pyridoxamine <=> ADP + Pyridoxamine phosphate (R02493, EC 2.7.1.35). Catalysed by pyridoxine kinase: pdxK.

[Modules complete in this genome]
  Pyridoxal phosphate biosynthesis, R5P + glyceraldehyde-3P + glutamine => pyridoxal-P (M00916)
